Organism: Gordonia phthalatica. Proteins placed by automatic annotation (unreviewed entries).

Sub-pathway: L-histidine from 5-phospho-alpha-D-ribose 1-diphosphate
Step 1 of 9: ATP phosphoribosyltransferase (EC 2.4.2.17). Genes: hisG (ACH46_10450, A0A0N9NCP3)
  1-(5-phospho-beta-D-ribosyl)-ATP + diphosphate = 5-phospho-alpha-D-ribose 1-diphosphate + ATP [RHEA:18473]
Step 2 of 9: phosphoribosyl-ATP diphosphatase (EC 3.6.1.31). Genes: hisE (ACH46_10445, A0A0N9MQZ7)
  1-(5-phospho-beta-D-ribosyl)-ATP + H2O = 1-(5-phospho-beta-D-ribosyl)-5'-AMP + diphosphate + H(+) [RHEA:22828]
Step 3 of 9: phosphoribosyl-AMP cyclohydrolase (EC 3.5.4.19); phosphoribosyl-ATP diphosphatase (EC 3.6.1.31). Genes: hisI (ACH46_12195, A0A0N9NH63)
  1-(5-phospho-beta-D-ribosyl)-5'-AMP + H2O = 1-(5-phospho-beta-D-ribosyl)-5-[(5-phospho-beta-D-ribosylamino)methylideneamino]imidazole-4-carboxamide [RHEA:20049]
  1-(5-phospho-beta-D-ribosyl)-ATP + H2O = 1-(5-phospho-beta-D-ribosyl)-5'-AMP + diphosphate + H(+) [RHEA:22828]
Step 4 of 9: 1-(5-phosphoribosyl)-5-[(5-phosphoribosylamino)methylideneamino]imidazole-4-carboxamide isomerase (EC 5.3.1.16). Genes: hisA (ACH46_12210, A0A0N9N9Y0)
  1-(5-phospho-beta-D-ribosyl)-5-[(5-phospho-beta-D-ribosylamino)methylideneamino]imidazole-4-carboxamide = 5-[(5-phospho-1-deoxy-D-ribulos-1-ylimino)methylamino]-1-(5-phospho-beta-D-ribosyl)imidazole-4-carboxamide [RHEA:15469]
Step 5 of 9: imidazole glycerol-phosphate synthase (EC 4.3.2.10). Genes: hisF (ACH46_12200, A0A0N9N3Z8)
  5-[(5-phospho-1-deoxy-D-ribulos-1-ylimino)methylamino]-1-(5-phospho-beta-D-ribosyl)imidazole-4-carboxamide + L-glutamine = D-erythro-1-(imidazol-4-yl)glycerol 3-phosphate + 5-amino-1-(5-phospho-beta-D-ribosyl)imidazole-4-carboxamide + L-glutamate + H(+) [RHEA:24793]
Step 5 of 9: imidazole glycerol-phosphate synthase (EC 4.3.2.10); glutaminase (EC 3.5.1.2). Genes: hisH (ACH46_12220, A0A0N9MRN5)
  5-[(5-phospho-1-deoxy-D-ribulos-1-ylimino)methylamino]-1-(5-phospho-beta-D-ribosyl)imidazole-4-carboxamide + L-glutamine = D-erythro-1-(imidazol-4-yl)glycerol 3-phosphate + 5-amino-1-(5-phospho-beta-D-ribosyl)imidazole-4-carboxamide + L-glutamate + H(+) [RHEA:24793]
  L-glutamine + H2O = L-glutamate + NH4(+) [RHEA:15889]
Step 6 of 9: imidazoleglycerol-phosphate dehydratase (EC 4.2.1.19). Genes: hisB (ACH46_12225, A0A0N9N7D1)
  D-erythro-1-(imidazol-4-yl)glycerol 3-phosphate = 3-(imidazol-4-yl)-2-oxopropyl phosphate + H2O [RHEA:11040]
Step 7 of 9: histidinol-phosphate transaminase (EC 2.6.1.9). Genes: hisC (ACH46_12230, A0A0N7FVD4)
  L-histidinol phosphate + 2-oxoglutarate = 3-(imidazol-4-yl)-2-oxopropyl phosphate + L-glutamate [RHEA:23744]
Step 8 of 9: histidinol-phosphatase (EC 3.1.3.15). Genes: ACH46_14920 (A0A0N9MSM5)
  L-histidinol phosphate + H2O = L-histidinol + phosphate [RHEA:14465]
Step 9 of 9: histidinol dehydrogenase (EC 1.1.1.23). Genes: hisD (ACH46_12235, A0A0N9NDE7)
  L-histidinol + 2 NAD(+) + H2O = L-histidine + 2 NADH + 3 H(+) [RHEA:20641]

Pathway: L-histidine biosynthesis (amino-acid biosynthesis) in Gordonia phthalatica.
